Chlorocyclohexane and chlorobenzene degradation - Abyssibius alkaniclasticus
KEGG pathway aalk00361
Organism: Abyssibius alkaniclasticus (Prokaryotes > Bacteria > Alphaproteobacteria > Abyssibius)
Genes are placed on KEGG's reference pathway by orthology. The organism may not use every step.
Only part of this genome's gene assignments is listed here.
Class: Metabolism > Xenobiotics biodegradation and metabolism

## Reactions
* Chloroacetic acid => Glycolate. Chloroacetic acid + H2O <=> Glycolate + Hydrochloric acid (R05287, EC 3.8.1.2). Catalysed by 2-haloacid dehalogenase: LGT41_0006585.
* 4-Chlorocatechol => 5-Chloro-2-hydroxymuconic semialdehyde. 4-Chlorocatechol + Oxygen <=> 5-Chloro-2-hydroxymuconic semialdehyde (R05406, EC 1.13.11.2). Catalysed by catechol 2,3-dioxygenase: LGT41_0000240.
